L-tryptophan biosynthesis in Amphritea japonica ATCC BAA-1530

Class: Amino-acid biosynthesis. Proteins placed by automatic annotation (unreviewed entries).

Sub-pathway: L-tryptophan from chorismate
Step 1 of 5: anthranilate synthase (EC 4.1.3.27). Genes: trpE (AMJAP_0657, A0A7R6PBU9)
  chorismate + L-glutamine = anthranilate + pyruvate + L-glutamate + H(+) [RHEA:21732]
Step 2 of 5: anthranilate phosphoribosyltransferase (EC 2.4.2.18). Genes: trpD (AMJAP_0713, A0A7R6P8D8)
  N-(5-phospho-beta-D-ribosyl)anthranilate + diphosphate = 5-phospho-alpha-D-ribose 1-diphosphate + anthranilate [RHEA:11768]
Step 3 of 5: phosphoribosylanthranilate isomerase (EC 5.3.1.24). Genes: trpF (AMJAP_1793, A0A7R6ST97)
  N-(5-phospho-beta-D-ribosyl)anthranilate = 1-(2-carboxyphenylamino)-1-deoxy-D-ribulose 5-phosphate [RHEA:21540]
Step 4 of 5: indole-3-glycerol-phosphate synthase (EC 4.1.1.48). Genes: trpC (AMJAP_0714, A0A7R6P9H3)
  1-(2-carboxyphenylamino)-1-deoxy-D-ribulose 5-phosphate + H(+) = (1S,2R)-1-C-(indol-3-yl)glycerol 3-phosphate + CO2 + H2O [RHEA:23476]
Step 5 of 5: tryptophan synthase (EC 4.2.1.20). Genes: trpB (AMJAP_1888, A0A7R6P3R2), trpB (AMJAP_1792, A0A7R6SSL5), trpA (AMJAP_1791, A0A7R6ST78)
  (1S,2R)-1-C-(indol-3-yl)glycerol 3-phosphate + L-serine = D-glyceraldehyde 3-phosphate + L-tryptophan + H2O [RHEA:10532]
